Organism: Faecalibacter bovis ZY171143, genome GCF_017948305.1 (Bacteroidota); 5 of 8 orthologous groups of one pathway present.

- PlsC, 1-acyl-sn-glycerol-3-phosphate acyltransferase (COG0204; EC 2.3.1.51): J9309_RS00945 (WP_230476590.1, 297 aa), J9309_RS04625 (WP_230477374.1, 245 aa), J9309_RS09245 (WP_230475596.1, 186 aa), J9309_RS10380 (WP_230475809.1, 244 aa)
- CdsA, CDP-diglyceride synthetase (COG0575; EC 2.7.7.41): J9309_RS02050 (WP_230476788.1, 283 aa)
- Cls, Phosphatidylserine/phosphatidylglycerophosphate/cardiolipin synthase (COG1502; EC 2.7.8.8): J9309_RS05245 (WP_230477484.1, 492 aa)
- Psd, Phosphatidylserine decarboxylase (COG0688; EC 4.1.1.65): J9309_RS02055 (WP_230476789.1, 216 aa)
- PgpB, Membrane-associated phospholipid phosphatase (COG0671; EC 3.1.3.27): J9309_RS06165 (WP_230477675.1, 221 aa), J9309_RS11440 (WP_230476014.1, 192 aa)
Not found in this genome: PlsB (COG2937), PgsA (COG0558), PgpA (COG1267)

Pathway or system: Phospholipid biosynthesis.
